Fatty acid beta-oxidation in Novispirillum itersonii

Class: Lipid metabolism. Proteins placed by automatic annotation (unreviewed entries).

Member: 3-hydroxyacyl-CoA dehydrogenase (EC 1.1.1.35). Genes: FHS48_002557 (A0A7W9ZI80)
  a (3S)-3-hydroxyacyl-CoA + NAD(+) = a 3-oxoacyl-CoA + NADH + H(+) [RHEA:22432]
